Organism: Mangrovibacter plantisponsor. Proteins placed by automatic annotation (unreviewed entries).

Sub-pathway: dimethylallyl diphosphate from (2E)-4-hydroxy-3-methylbutenyl diphosphate
Step 1 of 1: 4-hydroxy-3-methylbut-2-enyl diphosphate reductase (EC 1.17.7.4). Genes: ispH (DES37_106153, A0A317Q0Y0)
  isopentenyl diphosphate + 2 oxidized [2Fe-2S]-[ferredoxin] + H2O = (2E)-4-hydroxy-3-methylbut-2-enyl diphosphate + 2 reduced [2Fe-2S]-[ferredoxin] + 2 H(+) [RHEA:24488]
  dimethylallyl diphosphate + 2 oxidized [2Fe-2S]-[ferredoxin] + H2O = (2E)-4-hydroxy-3-methylbut-2-enyl diphosphate + 2 reduced [2Fe-2S]-[ferredoxin] + 2 H(+) [RHEA:24825]

Sub-pathway: dimethylallyl diphosphate from isopentenyl diphosphate
Step 1 of 1: isopentenyl-diphosphate Delta-isomerase (EC 5.3.3.2). Genes: idi (DES37_113102, A0A317PTZ3)
  isopentenyl diphosphate = dimethylallyl diphosphate [RHEA:23284]

Pathway: dimethylallyl diphosphate biosynthesis (isoprenoid biosynthesis) in Mangrovibacter plantisponsor.
